Organism: Ehrlichia ruminantium str. Welgevonden. Proteins placed by automatic annotation (unreviewed entries).

Sub-pathway: protoheme from protoporphyrin-IX
Step 1 of 1: protoporphyrin ferrochelatase (EC 4.98.1.1); coproporphyrin ferrochelatase (EC 4.99.1.9). Genes: hemH (ERWE_CDS_06490, A0A0H3LZQ4)
  heme b + 2 H(+) = protoporphyrin IX + Fe(2+) [RHEA:22584]
  Fe-coproporphyrin III + 2 H(+) = coproporphyrin III + Fe(2+) [RHEA:49572]

Pathway: protoheme biosynthesis (porphyrin-containing compound metabolism) in Ehrlichia ruminantium str. Welgevonden.
